Two-component system - Paenibacillus borealis
KEGG pathway pbd02020
Organism: Paenibacillus borealis (Prokaryotes > Bacteria > Bacilli > Paenibacillus)
The steps and any description are KEGG's general ones. This genome's genes are matched to them by orthology.
Class: Environmental Information Processing > Signal transduction

## Interactions and regulation (reference wiring, genes placed by orthology)
  Orthophosphate is linked to PBOR_11740 [phoR]/PBOR_33980 [phoR] (relation type not given).
  PBOR_11740 [phoR]/PBOR_33980 [phoR] activates PBOR_01640 [phoB1]/PBOR_11745 [phoB1]/PBOR_30770 [phoB1] by phosphorylation.
  PBOR_01640 [phoB1]/PBOR_11745 [phoB1]/PBOR_30770 [phoB1] induces expression of PBOR_33085 [ALP].
  PBOR_22500 [cssR] induces expression of PBOR_10665 [degP] group (PBOR_10665 [degP], PBOR_12510 [degP], PBOR_33200 [degP], PBOR_35980 [degP]).
  Potassium cation activates PBOR_16615 [kdpD] group (PBOR_16615 [kdpD], PBOR_17785 [kdpD], PBOR_17825 [kdpD], PBOR_26685 [kdpD], PBOR_26735 [kdpD]).
  PBOR_16615 [kdpD] group activates PBOR_17790 [kdpE]/PBOR_26730 [kdpE] by phosphorylation.
  PBOR_17790 [kdpE]/PBOR_26730 [kdpE] induces expression of PBOR_17810 [kdpA]/PBOR_26705 [kdpA].

## Genes
  PBOR_11740: histidine kinase [K07636; EC 2.7.13.3]
  PBOR_33980: membrane protein [K07636; EC 2.7.13.3]
  PBOR_01640: XRE family transcriptional regulator [K07658]
  PBOR_11745: chemotaxis protein CheY [K07658]
  PBOR_30770: response regulator [K07658]
  PBOR_33085: alkaline phosphatase [K01077; EC 3.1.3.1]
  PBOR_19715: phosphate-binding protein [K02040]
  PBOR_29125: phosphate ABC transporter substrate-binding protein [K02040]
  PBOR_22500: transcriptional regulator [K07770]
  PBOR_10665: serine protease [K04771; EC 3.4.21.107]
  PBOR_12510: hypothetical protein [K04771; EC 3.4.21.107]
  PBOR_33200: trypsin [K04771; EC 3.4.21.107]
  PBOR_35980: serine protease [K04771; EC 3.4.21.107]
  PBOR_33550: flagellin [K02406]
  PBOR_21355: RNA polymerase sigma factor SigD [K02405]
  PBOR_00475: flagellar motor protein MotA [K02556]
  PBOR_33225: flagellar motor protein MotA [K02556]
  PBOR_16615: hypothetical protein [K07646; EC 2.7.13.3]
  PBOR_17785: histidine kinase [K07646; EC 2.7.13.3]
  PBOR_17825: histidine kinase [K07646; EC 2.7.13.3]
  PBOR_26685: histidine kinase [K07646; EC 2.7.13.3]
  PBOR_26735: histidine kinase [K07646; EC 2.7.13.3]
  PBOR_17790: XRE family transcriptional regulator [K07667]
  PBOR_26730: XRE family transcriptional regulator [K07667]
  PBOR_17810: potassium ABC transporter ATPase [K01546]
  PBOR_26705: potassium ABC transporter ATPase [K01546]
  PBOR_17815: potassium-transporting ATPase subunit
  PBOR_26700: potassium-transporting ATPase subunit
  PBOR_17820: potassium-transporting ATPase subunit
